Pathway: Arabinogalactan biosynthesis - Mycobacterium - Curtobacterium aetherium
KEGG pathway cuf00572
Organism: Curtobacterium aetherium (Prokaryotes > Bacteria > Actinomycetota > Curtobacterium)
Genes are placed on KEGG's reference pathway by orthology. The organism may not use every step.
Only part of this genome's gene assignments is listed here.
Class: Metabolism > Glycan biosynthesis and metabolism

[Reactions]
  GlcNAc-pyrophosphoryldecaprenol + dTDP-L-rhamnose => Rhamnosyl-N-acetyl-glucosaminyl-decaprenyl diphosphate. dTDP-L-rhamnose + GlcNAc-pyrophosphoryldecaprenol <=> dTDP + Rhamnosyl-N-acetyl-glucosaminyl-decaprenyl diphosphate (R12077, EC 2.4.1.289). Catalysed by N-acetylglucosaminyl-diphospho-decaprenol L-rhamnosyltransferase: KM842_03110.
